# Pyruvate metabolism - Priestia flexa
KEGG pathway bfx00620
Organism: Priestia flexa (Prokaryotes > Bacteria > Bacilli > Priestia)
The steps and any description are KEGG's general ones. This genome's genes are matched to them by orthology.
Class: Metabolism > Carbohydrate metabolism

Pyruvate oxidation, pyruvate => acetyl-CoA (module M00307, complete in this genome):
(1) Pyruvate + Thiamin diphosphate => 2-(alpha-Hydroxyethyl)thiamine diphosphate. Pyruvate + Thiamin diphosphate <=> 2-(alpha-Hydroxyethyl)thiamine diphosphate + CO2 (R00014, EC 1.2.4.1). Catalysed by pyruvate dehydrogenase E1 component subunit alpha: BC359_14295; pyruvate dehydrogenase E1 component subunit beta: BC359_14290.
(2) 2-(alpha-Hydroxyethyl)thiamine diphosphate + Enzyme N6-(lipoyl)lysine <=> [Dihydrolipoyllysine-residue acetyltransferase] S-acetyldihydrolipoyllysine + Thiamin diphosphate (R03270, EC 1.2.4.1). Catalysed by pyruvate dehydrogenase E1 component subunit alpha: BC359_14295; pyruvate dehydrogenase E1 component subunit beta: BC359_14290.
(3) [Dihydrolipoyllysine-residue acetyltransferase] S-acetyldihydrolipoyllysine <=> Acetyl-CoA + Enzyme N6-(dihydrolipoyl)lysine. Acetyl-CoA + Enzyme N6-(dihydrolipoyl)lysine <=> CoA + [Dihydrolipoyllysine-residue acetyltransferase] S-acetyldihydrolipoyllysine (R02569, EC 2.3.1.12). Catalysed by pyruvate dehydrogenase E2 component (dihydrolipoyllysine-residue acetyltransferase): BC359_14285.
Alternative to steps 1-3: Pyruvate => Acetyl-CoA. Pyruvate + CoA + NAD+ <=> Acetyl-CoA + CO2 + NADH + H+ (R00209, EC 1.2.1.104). Catalysed by pyruvate dehydrogenase E1 component subunit alpha: BC359_14295; pyruvate dehydrogenase E1 component subunit beta: BC359_14290; dihydrolipoyl dehydrogenase: BC359_14280; pyruvate dehydrogenase E2 component (dihydrolipoyllysine-residue acetyltransferase): BC359_14285. Alternatively: 2 Reduced ferredoxin + Acetyl-CoA + CO2 + 2 H+ <=> 2 Oxidized ferredoxin + Pyruvate + CoA (R01196, EC 1.2.7.11). Catalysed by 2-oxoglutarate/2-oxoacid ferredoxin oxidoreductase subunit alpha: BC359_07210; 2-oxoglutarate/2-oxoacid ferredoxin oxidoreductase subunit beta: BC359_07215.
(4) Enzyme N6-(dihydrolipoyl)lysine <=> Enzyme N6-(lipoyl)lysine. Enzyme N6-(dihydrolipoyl)lysine + NAD+ <=> Enzyme N6-(lipoyl)lysine + NADH + H+ (R07618, EC 1.8.1.4). Catalysed by dihydrolipoyl dehydrogenase: BC359_14280.

Phosphate acetyltransferase-acetate kinase pathway, acetyl-CoA => acetate (module M00579, complete in this genome):
(1) Acetyl-CoA <=> Acetyl phosphate. Acetyl-CoA + Orthophosphate <=> CoA + Acetyl phosphate (R00230, EC 2.3.1.8). Catalysed by phosphate acetyltransferase: BC359_01700.
(2) Acetyl phosphate <=> Acetate. ATP + Acetate <=> ADP + Acetyl phosphate (R00315, EC 2.7.2.1). Catalysed by acetate kinase: BC359_03770.

CAM (Crassulacean acid metabolism), dark (module M00168, complete in this genome):
(1) Phosphoenolpyruvate + CO2 => Oxaloacetate. Orthophosphate + Oxaloacetate <=> H2O + Phosphoenolpyruvate + CO2 (R00345, EC 4.1.1.31). Catalysed by phosphoenolpyruvate carboxylase: BC359_08920.
(2) Oxaloacetate <=> (S)-Malate. (S)-Malate + NAD+ <=> Oxaloacetate + NADH + H+ (R00342, EC 1.1.1.37). Catalysed by malate dehydrogenase: BC359_03895.

Further reactions:
Phosphoenolpyruvate => Pyruvate. ATP + Pyruvate <=> ADP + Phosphoenolpyruvate (R00200, EC 2.7.1.40). Catalysed by pyruvate kinase: BC359_03865.
Acetate <=> Acetyl adenylate. ATP + Acetate <=> Diphosphate + Acetyl adenylate (R00316, EC 6.2.1.1). Catalysed by acetyl-CoA synthetase: BC359_11395, BC359_03670.
Acetyl adenylate <=> Acetyl-CoA. Acetyl adenylate + CoA <=> AMP + Acetyl-CoA (R00236, EC 6.2.1.1). Catalysed by acetyl-CoA synthetase: BC359_11395, BC359_03670.
Acetyl-CoA => Acetoacetyl-CoA. 2 Acetyl-CoA <=> CoA + Acetoacetyl-CoA (R00238, EC 2.3.1.9). Catalysed by acetyl-CoA C-acetyltransferase: BC359_05710.
Acetyl-CoA => (S)-Malate. (S)-Malate + CoA <=> Acetyl-CoA + H2O + Glyoxylate (R00472, EC 2.3.3.9). Catalysed by malate synthase: BC359_16390.
(S)-Malate <=> Pyruvate. (S)-Malate + NAD+ <=> Pyruvate + CO2 + NADH + H+ (R00214, EC 1.1.1.38). Catalysed by malate dehydrogenase (oxaloacetate-decarboxylating): BC359_12930, BC359_12960.
Pyruvate => Oxaloacetate. ATP + Pyruvate + HCO3- <=> ADP + Orthophosphate + Oxaloacetate (R00344, EC 6.4.1.1). Catalysed by pyruvate carboxylase: BC359_14180.
Acetyl-CoA => Malonyl-CoA. ATP + Acetyl-CoA + HCO3- <=> ADP + Orthophosphate + Malonyl-CoA (R00742, EC 6.4.1.2). Catalysed by acetyl-CoA carboxylase, biotin carboxylase subunit: BC359_05435, BC359_06285, BC359_11480; acetyl-CoA carboxylase carboxyl transferase subunit alpha: BC359_03860; acetyl-CoA carboxylase carboxyl transferase subunit beta: BC359_03855; acetyl-CoA carboxylase biotin carboxyl carrier protein: BC359_05430, BC359_06290, BC359_11485.
Acetyl-CoA => alpha-Isopropylmalate. alpha-Isopropylmalate + CoA <=> Acetyl-CoA + 3-Methyl-2-oxobutanoic acid + H2O (R01213, EC 2.3.3.13). Catalysed by 2-isopropylmalate synthase: BC359_04215.
Oxaloacetate <=> Phosphoenolpyruvate. ATP + Oxaloacetate <=> ADP + Phosphoenolpyruvate + CO2 (R00341, EC 4.1.1.49). Catalysed by phosphoenolpyruvate carboxykinase (ATP): BC359_03430.
Phosphoenolpyruvate => Pyruvate. Nucleoside triphosphate + Pyruvate <=> NDP + Phosphoenolpyruvate (R02320, EC 2.7.1.40). Catalysed by pyruvate kinase: BC359_03865.
(S)-Malate <=> Fumarate. (S)-Malate <=> Fumarate + H2O (R01082, EC 4.2.1.2). Catalysed by fumarate hydratase, class I: BC359_19015.
(S)-Malate <=> Oxaloacetate. (S)-Malate + FAD <=> Oxaloacetate + FADH2 (R01257, EC 1.1.5.4). Catalysed by malate dehydrogenase (quinone): BC359_11060.
(S)-Lactate <=> Pyruvate. (S)-Lactate + NAD+ <=> Pyruvate + NADH + H+ (R00703, EC 1.1.1.27). Catalysed by L-lactate dehydrogenase: BC359_05505, BC359_09045.
Acetaldehyde <=> Acetate. Acetaldehyde + NAD+ + H2O <=> Acetate + NADH + H+ (R00710, EC 1.2.1.3). Catalysed by aldehyde dehydrogenase (NAD+): BC359_12665, BC359_13045.
Ethanol <=> Acetaldehyde. Ethanol + NAD+ <=> Acetaldehyde + NADH + H+ (R00754, EC 1.1.1.1). Catalysed by S-(hydroxymethyl)glutathione dehydrogenase / alcohol dehydrogenase: BC359_15065, BC359_15365.
(R)-S-Lactoylglutathione => (R)-Lactate. (R)-S-Lactoylglutathione + H2O <=> Glutathione + (R)-Lactate (R01736, EC 3.1.2.6). Catalysed by hydroxyacylglutathione hydrolase: BC359_10275, BC359_05240.
Methylglyoxal => Pyruvate. Methylglyoxal + NAD+ + H2O <=> Pyruvate + NADH + H+ (R00203, EC 1.2.1.22). Catalysed by lactaldehyde dehydrogenase / glycolaldehyde dehydrogenase: BC359_12855.
Methylglyoxal <=> (S)-Lactaldehyde. (S)-Lactaldehyde + NADP+ <=> Methylglyoxal + NADPH + H+ (R02260, EC 1.1.1.283). Catalysed by methylglyoxal/glyoxal reductase: BC359_16140, BC359_10705.
(S)-Lactaldehyde => (S)-Lactate. (S)-Lactaldehyde + NAD+ + H2O <=> (S)-Lactate + NADH + H+ (R01446, EC 1.2.1.22). Catalysed by lactaldehyde dehydrogenase / glycolaldehyde dehydrogenase: BC359_12855.
(R)-S-Lactoylglutathione <=> Methylglyoxal. (R)-S-Lactoylglutathione <=> Glutathione + Methylglyoxal (R02530, EC 4.4.1.5). Catalysed by lactoylglutathione lyase: BC359_03065.

Modules complete in this genome:
Phosphate acetyltransferase-acetate kinase pathway, acetyl-CoA => acetate (M00579)
CAM (Crassulacean acid metabolism), dark (M00168)
Pyruvate oxidation, pyruvate => acetyl-CoA (M00307)
